UDP-N-acetyl-D-glucosamine biosynthesis II

Organism: Catharanthus roseus
Source: CroseusCyc enzyme list, placed on PMN pathways by enzyme name (computationally predicted pathway/genome database)

Reaction steps:
1. D-glucopyranose + ATP => D-glucopyranose 6-phosphate + ADP + H+ (EC 2.7.1.1, 2.7.1.2; GLUCOKIN-RXN)
   enzyme: hexokinase, encoded by CRO_137206, CRO_104859, CRO_127896, CRO_117694
   enzyme: glucokinase, encoded by CRO_119617
2. α-D-glucose 6-phosphate <=> β-D-fructofuranose 6-phosphate (EC 5.3.1.9; PGLUCISOM-RXN)
   enzyme: glucose-6-phosphate isomerase, encoded by CRO_127783, CRO_129788
3. L-glutamine + β-D-fructofuranose 6-phosphate <=> L-glutamate + D-glucosamine 6-phosphate (EC 2.6.1.16; L-GLN-FRUCT-6-P-AMINOTRANS-RXN)
   no enzyme is linked to this step in the database
4. D-glucosamine 6-phosphate + acetyl-CoA => N-acetyl-D-glucosamine 6-phosphate + H+ + coenzyme A (EC 2.3.1.4; GLUCOSAMINEPNACETYLTRANS-RXN)
   enzyme: glucosamine-6-phosphate acetyltransferase, encoded by CRO_113936
5. N-acetyl-D-glucosamine 6-phosphate => N-acetyl-α-D-glucosamine 1-phosphate (EC 5.4.2.3; PHOSACETYLGLUCOSAMINEMUT-RXN)
   enzyme: phosphoacetylglucosamine mutase, encoded by CRO_119407
6. UTP + N-acetyl-α-D-glucosamine 1-phosphate + H+ => UDP-N-acetyl-α-D-glucosamine + diphosphate (EC 2.7.7.23; NAG1P-URIDYLTRANS-RXN)
   enzyme: N-acetylglucosamine-1-phosphate uridyltransferase, encoded by CRO_107425

Genes (10): CRO_137206, CRO_104859, CRO_119617, CRO_127896, CRO_117694, CRO_127783, CRO_129788, CRO_113936, CRO_119407, CRO_107425

Identifier: UDPNACETYLGALSYN-PWY
Synonyms: UDP-N-acetylgalactosamine biosynthesis; hexosamine biosynthetic pathway
Pathway class: UDP-N-acetyl-D-glucosamine Biosynthesis
Evidence in the reference record: computational

Summary (from the reference record of this pathway):
General Information: UDP-N-acetyl-α-D-glucosamine (UDP-GlcNAc) plays an important role in protein and lipid glycosylation in eukaryotes. The glycans on cell surface glycoproteins are instrumental for cell-cell or cell-matrix interactions, although their exact function is poorly understood [PMID 8278542]. Asn (N)-linked glycans (N-glycans) are components of most membrane-associated and secreted proteins in eukaryotic cells. N-glycans are assembled by the initial step of the transfer of a synthesized dolichol-linked oligosaccharide precursor en bloc to a nascent polypeptide chain in the endoplasmic reticulum (see dolichyl-diphosphooligosaccharide biosynthesis) [PMID 17138701]. UDP-GlcNAc also involves the generation of glycosylphosphatidylinositol linkers for anchoring a variety of cell surface molecules to the plasma membrane. Glycosylphosphatidylinositol assembly initiates with the transfer of GlcNAc from UDP-GlcNAc to an L-1-phosphatidyl-inositol (see reaction an L-1-phosphatidyl-inositol + UDP-N-acetyl-α-D-glucosamine = a 6-(N-acetyl-α-D-glucosaminyl)-1-phosphatidyl-1D-myo-inositol + UDP + H+) [PMID 15772281], which is catalyzed by O-linked N-acetylglucosamine transferases (OGTs). OGT activity is required during gametogenesis and embryogenesis [PMID 12136030]. Generation of UDP-GlcNAc is possible by both de novo synthesis (this pathway) and salvage pathways, and the respective enzymes have been identified. In Arabidopsis, enzymes have been predicted to catalyze all the steps of this pathway, but their catalytic activities remain to be ascertained.
